RNA biosynthesis > organelle machinery > RNA polymerase activities > plastid-encoded RNA polymerase (PEP) complex > essential co-factor components > component PAP2/TAC2
Eragrostis curvula, MapMan bin assignment (PLAZA 5.0)

Identifier: 15.6.1.2.2.2
Parent bin: RNA biosynthesis > organelle machinery > RNA polymerase activities > plastid-encoded RNA polymerase (PEP) complex > essential co-factor components

Genes assigned to this bin (2):
- EJB05_03778
- EJB05_51521
